Aromatic Compound degradation in Tolypothrix bouteillei VB521301
Subsystem of EMBL GEMs Tolypothrix bouteillei VB521301, a genome-scale metabolic model of Tolypothrix bouteillei VB521301. It holds 3 reactions and 3 genes.
The model file names no subsystems; reactions are grouped by the subsystem or pathway that their identifiers have in BiGG, VMH, KEGG or MetaCyc, so a group may be only a fragment of its pathway.

1. Succinyl:benzoate CoA transferase
   4 H+ + Succinyl-CoA + Benzoate <=> Succinate + Benzoyl-CoA  (cytosol)

2. Succinyl:4-hydroxybenzoate CoA transferase
   4-Hydroxybenzoate + Succinyl-CoA <=> Succinate + 4 hydroxybenoyl CoA  (cytosol)

3. 4-hydroxybenzoylCoA reducatse
   6 H+ + 4 hydroxybenoyl CoA + Ferredoxin (reduced form 4:2) => H2O + Benzoyl-CoA + Ferredoxin (oxidized form 4:2)  (cytosol)
   Genes: WP_038089420.1 and WP_050045864.1 and WP_082051691.1